# Arginine biosynthesis - Limnospira indica
KEGG pathway lix00220
Organism: Limnospira indica (Prokaryotes > Bacteria > Cyanobacteriota > Limnospira)
Projected from a reference pathway through KEGG orthologs, so not all of it need apply to this organism.
Only part of this genome's gene assignments is listed here.
Class: Metabolism > Amino acid metabolism

Ornithine-ammonia cycle (module M00978, complete in this genome)
(1) Ammonia => L-Glutamine. ATP + L-Glutamate + Ammonia <=> ADP + Orthophosphate + L-Glutamine (R00253, EC 6.3.1.2). Catalysed by glutamine synthetase: glnA (H2674_09510).
(2) L-Glutamine => Carbamoyl phosphate. 2 ATP + L-Glutamine + HCO3- + H2O <=> 2 ADP + Orthophosphate + L-Glutamate + Carbamoyl phosphate (R00575, EC 6.3.5.5). Catalysed by carbamoyl-phosphate synthase large subunit: carB (H2674_22790); carbamoyl-phosphate synthase small subunit: carA (H2674_15940).
(3) Carbamoyl phosphate => L-Citrulline. Carbamoyl phosphate + L-Ornithine <=> Orthophosphate + L-Citrulline (R01398, EC 2.1.3.3). Catalysed by ornithine carbamoyltransferase: argF (H2674_09310).
(4) L-Citrulline => N-(L-Arginino)succinate. Reaction R01954.
(5) N-(L-Arginino)succinate => L-Arginine. N-(L-Arginino)succinate <=> Fumarate + L-Arginine (R01086, EC 4.3.2.1). Catalysed by argininosuccinate lyase: argH (H2674_13500).
(6) L-Arginine => CO2 + Ammonia. L-Arginine + 2 H2O <=> L-Ornithine + CO2 + 2 Ammonia (R13308, EC 3.5.3.27). Catalysed by arginine dihydrolase / ornithine cyclodeaminase: H2674_23545.

Ornithine biosynthesis, glutamate => ornithine (module M00028, complete in this genome)
(1) L-Glutamate => N-Acetyl-L-glutamate. Acetyl-CoA + L-Glutamate <=> CoA + N-Acetyl-L-glutamate (R00259, EC 2.3.1.1). Catalysed by glutamate N-acetyltransferase / amino-acid N-acetyltransferase: argJ (H2674_25825).
(2) N-Acetyl-L-glutamate => N-Acetyl-L-glutamate 5-phosphate. ATP + N-Acetyl-L-glutamate <=> ADP + N-Acetyl-L-glutamate 5-phosphate (R02649, EC 2.7.2.8). Catalysed by acetylglutamate kinase: argB (H2674_15155).
(3) N-Acetyl-L-glutamate 5-phosphate => N-Acetyl-L-glutamate 5-semialdehyde. Reaction R03443.
(4) N-Acetyl-L-glutamate 5-semialdehyde => N-Acetylornithine. Reaction R02283.
(5) N-Acetylornithine <=> L-Ornithine. N-Acetylornithine + L-Glutamate <=> L-Ornithine + N-Acetyl-L-glutamate (R02282, EC 2.3.1.35). Catalysed by glutamate N-acetyltransferase / amino-acid N-acetyltransferase: argJ.

Further reactions
- L-Glutamine => Ammonia. L-Glutamine + H2O <=> L-Glutamate + Ammonia (R00256, EC 3.5.1.2, 6.3.5.5). Catalysed by glutaminase: H2674_05105; carbamoyl-phosphate synthase large subunit: carB; carbamoyl-phosphate synthase small subunit: carA; phosphoribosylformylglycinamidine synthase subunit PurQ / glutaminase: purQ (H2674_02805).
- Urea => Ammonia + HCO3-. Urea + 2 H2O <=> HCO3- + 2 Ammonia (R13420, EC 3.5.1.5). Catalysed by urease subunit alpha: ureC (H2674_10985); urease subunit gamma: ureA (H2674_10995).

Modules complete in this genome
- Ornithine biosynthesis, glutamate => ornithine (M00028)
- Ornithine-ammonia cycle (M00978)
